Phenylalanine metabolism in Paeniclostridium sordellii SSCC18838
Subsystem of AGORA2 Paeniclostridium sordellii SSCC18838, a genome-scale metabolic model of Paeniclostridium sordellii SSCC18838, version 2.01. It holds 13 reactions and 9 genes.
Reactions are grouped by the subsystem they have in other AGORA2 strains.

reaction | equation | compartment | EC | gene rule | PMID
DDPA: 3-deoxy-D-arabino-heptulosonate 7-phosphate synthetase | D-Erythrose 4-phosphate + Water + Phosphoenolpyruvate → 2-Dehydro-3-deoxy-D-arabino-heptonate 7-phosphate + hydrogenphosphate | cytoplasm | 4.1.2.15 | Paeniclostridium_sordellii_SSCC18838__.RAST.CDS.1390 and unknown genes | -
DHQS: 3-dehydroquinate synthase | 2-Dehydro-3-deoxy-D-arabino-heptonate 7-phosphate → 3-Dehydroquinate + hydrogenphosphate | cytoplasm | 4.2.3.4 | Paeniclostridium_sordellii_SSCC18838__.RAST.CDS.689 | -
DHQTi: 3-dehydroquinate dehydratase, irreversible | 3-Dehydroquinate → 3-Dehydroshikimate + Water | cytoplasm | 4.2.1.10 | Paeniclostridium_sordellii_SSCC18838__.RAST.CDS.542 | -
SHK3Dr: shikimate dehydrogenase | 3-Dehydroshikimate + proton + Nicotinamide adenine dinucleotide phosphate - reduced ⇌ Nicotinamide adenine dinucleotide phosphate + Shikimate | cytoplasm | 1.1.1.25 | Paeniclostridium_sordellii_SSCC18838__.RAST.CDS.548 | -
SHKK: shikimate kinase | ATP + Shikimate → ADP + proton + Shikimate 5-phosphate | cytoplasm | 2.7.1.71 | Paeniclostridium_sordellii_SSCC18838__.RAST.CDS.543 | -
PSCVT: 3-phosphoshikimate 1-carboxyvinyltransferase | Phosphoenolpyruvate + Shikimate 5-phosphate ⇌ 5-O-(1-Carboxyvinyl)-3-phosphoshikimate + hydrogenphosphate | cytoplasm | 2.5.1.19 | Paeniclostridium_sordellii_SSCC18838__.RAST.CDS.688 | -
CHORS: chorismate synthase | 5-O-(1-Carboxyvinyl)-3-phosphoshikimate → chorismate + hydrogenphosphate | cytoplasm | 4.2.3.5 | Paeniclostridium_sordellii_SSCC18838__.RAST.CDS.690 | -
CHORM: chorismate mutase | chorismate → Prephenate | cytoplasm | 5.4.99.5 | Paeniclostridium_sordellii_SSCC18838__.RAST.CDS.933 | -
LARGNAT: L-arogenate:2-oxoglutarate aminotransferase | L-Arogenate + Oxaloacetate ⇌ L-aspartate + Prephenate | cytoplasm | 2.6.1.57 | Paeniclostridium_sordellii_SSCC18838__.RAST.CDS.517 | -
PACCOAL: Phenylacetate Coenzyme A Ligase | ATP + Coenzyme A + phenylacetate → AMP + phenylacetyl-CoA(4-) + Diphosphate | cytoplasm | 6.2.1.30 | - | -
PHACOAO: predicted multicomponent oxygenase/reductase subunit for phenylacetic acid degradation | Water + O2 + phenylacetyl-CoA(4-) → cis-dihydrodiol derivative of phenylacetyl-CoA | cytoplasm | 1.14.13.149 | - | -
KACOAT2: Beta-ketoadipyl-CoA thiolase | Coenzyme A + cis-dihydrodiol derivative of phenylacetyl-CoA + Water → Acetyl-CoA + 3-hydroxyadipyl-CoA | cytoplasm | 2.3.1.16 | - | -
PHETA1: Phenylalanine Transaminase | 2-Oxoglutarate + L-phenylalanine ⇌ L-glutamate + keto-phenylpyruvate | cytoplasm | 2.6.1.1, 2.6.1.42, 2.6.1.5, 2.6.1.57, 2.6.1.58, 2.6.1.9 | Paeniclostridium_sordellii_SSCC18838__.RAST.CDS.517 | -